Organism: Legionella quinlivanii. Proteins placed by automatic annotation (unreviewed entries).

Sub-pathway: AMP from ADP
Step 1 of 1: adenylate kinase (EC 2.7.4.3). Genes: adk_2 (Lqui_2058, A0A0W0XTV4), adk_1 (Lqui_0603, A0A0W0Y514), adk (Lqui_0973, A0A0W0Y549)
  AMP + ATP = 2 ADP [RHEA:12973]

Pathway: AMP biosynthesis via salvage pathway (purine metabolism) in Legionella quinlivanii.
